Pantothenate/CoA biosynthesis in Mangrovivirga cuniculi R1DC9

Genome GCF_005166025.1 (Bacteroidota); 6 of 13 orthologous groups present.

- PanD, Aspartate 1-decarboxylase (COG0853; EC 4.1.1.11): DCC35_RS02335 (WP_137089275.1, 115 aa)
- GadA, Aspartate 1-decarboxylase (COG0076; EC 4.1.1.11): DCC35_RS11875 (WP_137091010.1, 467 aa), DCC35_RS17795 (WP_137092071.1, 478 aa)
- PanC, Pantothenate synthetase (pantoate--beta-alanine ligase, AMP-forming) (COG0414; EC 6.3.2.1): DCC35_RS02330 (WP_137089274.1, 282 aa)
- CoaBC, Phosphopantothenoylcysteine synthetase (COG0452; EC 4.1.1.36;EC 6.3.2.5): DCC35_RS07695 (WP_137090233.1, 400 aa)
- CoaD, Phosphopantetheine adenylyltransferase (COG0669; EC 2.7.7.3): DCC35_RS15570 (WP_137091681.1, 155 aa)
- CoaE, Dephospho-CoA kinase (COG0237; EC 2.7.1.24): DCC35_RS01395 (WP_137089099.1, 202 aa)
Not found in this genome: PanB (COG0413), PanE (COG1893), aPPS (COG1701), CoaA (COG1072), PanK (COG5146), PoK (COG1829), CAB4 (COG1019)
